L-leucine biosynthesis in Natronorubrum daqingense

Class: Amino-acid biosynthesis. Proteins placed by automatic annotation (unreviewed entries).

Sub-pathway: L-leucine from 3-methyl-2-oxobutanoate
Step 2 of 4: 3-isopropylmalate dehydratase (EC 4.2.1.33). Genes: SAMN05421809_1618 (A0A1N7CBN0), leuC (SAMN05421809_1619, A0A1N7CCD6), leuD (SAMN05421809_3583, A0A1N7FYU7), leuC (SAMN05421809_3584, A0A1N7FYV7)
  (2R,3S)-3-isopropylmalate = (2S)-2-isopropylmalate [RHEA:32287]
Step 4 of 4: branched-chain-amino-acid transaminase (EC 2.6.1.42). Genes: ilvE (SAMN05421809_1472, A0A1N7C1V4)
  L-isoleucine + 2-oxoglutarate = (S)-3-methyl-2-oxopentanoate + L-glutamate [RHEA:24801]
  L-valine + 2-oxoglutarate = 3-methyl-2-oxobutanoate + L-glutamate [RHEA:24813]
  L-leucine + 2-oxoglutarate = 4-methyl-2-oxopentanoate + L-glutamate [RHEA:18321]
